# Toluene degradation - Ramlibacter tataouinensis
KEGG pathway rta00623
Organism: Ramlibacter tataouinensis (Prokaryotes > Bacteria > Betaproteobacteria > Ramlibacter)
Derived from the reference map by orthology, which does not show that the pathway is active here.
Class: Metabolism > Xenobiotics biodegradation and metabolism

[Reactions]
  3-Chloro-2-methyldienelactone => 3-Chloro-2-methylmaleylacetate. 3-Chloro-2-methyldienelactone + H2O <=> 3-Chloro-2-methylmaleylacetate (R09220, EC 3.1.1.45). Catalysed by carboxymethylenebutenolidase: Rta_12880.
  2-Chloro-5-methyl-cis-dienelactone => 2-Chloro-5-methylmaleylacetate. 2-Chloro-5-methyl-cis-dienelactone + H2O <=> 2-Chloro-5-methylmaleylacetate (R09222, EC 3.1.1.45). Catalysed by carboxymethylenebutenolidase: Rta_12880.
